Organism: Penicillium coprophilum. Proteins placed by automatic annotation (unreviewed entries).

Sub-pathway: D-glyceraldehyde 3-phosphate and glycerone phosphate from D-glucose
Step 1 of 4: hexokinase (EC 2.7.1.1). Genes: PENCOP_c015G08376 (A0A1V6U8Q2), PENCOP_c003G06235 (A0A1V6UYR0)
  a D-hexose + ATP = a D-hexose 6-phosphate + ADP + H(+) [RHEA:22740]
  D-fructose + ATP = D-fructose 6-phosphate + ADP + H(+) [RHEA:16125]
Step 2 of 4: glucose-6-phosphate isomerase (EC 5.3.1.9). Genes: pgi (PENCOP_c004G07111, A0A1V6UTM3)
  alpha-D-glucose 6-phosphate = beta-D-fructose 6-phosphate [RHEA:11816]
Step 3 of 4: 6-phosphofructokinase (EC 2.7.1.11). Genes: PENCOP_c001G00256 (A0A1V6V631)
  beta-D-fructose 6-phosphate + ATP = beta-D-fructose 1,6-bisphosphate + ADP + H(+) [RHEA:16109]
Step 4 of 4: fructose-bisphosphate aldolase (EC 4.1.2.13). Genes: PENCOP_c002G04244 (A0A1V6V1T9)
  beta-D-fructose 1,6-bisphosphate = D-glyceraldehyde 3-phosphate + dihydroxyacetone phosphate [RHEA:14729]

Sub-pathway: D-glyceraldehyde 3-phosphate from glycerone phosphate
Step 1 of 1: triose-phosphate isomerase (EC 5.3.1.1). Genes: PENCOP_c002G03092 (A0A1V6V1X0)
  D-glyceraldehyde 3-phosphate = dihydroxyacetone phosphate [RHEA:18585]

Sub-pathway: pyruvate from D-glyceraldehyde 3-phosphate
Step 1 of 5: glyceraldehyde-3-phosphate dehydrogenase (phosphorylating) (EC 1.2.1.12); glyceraldehyde-3-phosphate dehydrogenase (NAD(P)(+)) (phosphorylating) (EC 1.2.1.59). Genes: PENCOP_c013G05354 (A0A1V6UAE3)
  D-glyceraldehyde 3-phosphate + phosphate + NAD(+) = (2R)-3-phospho-glyceroyl phosphate + NADH + H(+) [RHEA:10300]
Step 3 of 5: phosphoglycerate mutase (2,3-diphosphoglycerate-dependent) (EC 5.4.2.11); phosphoglycerate mutase (2,3-diphosphoglycerate-independent) (EC 5.4.2.12). Genes: PENCOP_c001G01373 (A0A1V6V959)
  (2R)-2-phosphoglycerate = (2R)-3-phosphoglycerate [RHEA:15901]
Step 4 of 5: phosphopyruvate hydratase (EC 4.2.1.11). Genes: PENCOP_c004G05722 (A0A1V6UV53)
  (2R)-2-phosphoglycerate = phosphoenolpyruvate + H2O [RHEA:10164]
Step 5 of 5: pyruvate kinase (EC 2.7.1.40). Genes: PENCOP_c001G04941 (A0A1V6V5S4)
  pyruvate + ATP = phosphoenolpyruvate + ADP + H(+) [RHEA:18157]

Not placed at a step:
Other members. Genes: PENCOP_c004G05163 (A0A1V6UUV7), PENCOP_c002G06274 (A0A1V6V0S8), PENCOP_c002G04047 (A0A1V6V1Y7)

Pathway: glycolysis (carbohydrate degradation) in Penicillium coprophilum.
